A KEGG organism pathway
Organism: Bradyrhizobium zaerense LLZ17
Genes are placed on KEGG's reference pathway by orthology. The organism may not use every step.
Only part of this genome's gene assignments is listed here.

Reactions
  D-Xylulose <=> D-Xylulose 5-phosphate. ATP + D-Xylulose <=> ADP + D-Xylulose 5-phosphate (R01639, EC 2.7.1.17). Catalysed by xylulokinase: xylB (AB8Z38_25860).

The pathway described above: Pentose and glucuronate interconversions - Bradyrhizobium zaerense LLZ17
KEGG pathway bral00040
Class: Metabolism > Carbohydrate metabolism
